Organism: Arabidopsis thaliana
Source: MapMan bin assignment (MapMan store resource 532)

NADPH:cytochrome reductase (2):
- ATR1 (P450 reductase 1)
- ATR2 (P450 reductase 2)

MapMan bin: Cell wall organisation > lignin > monolignol biosynthesis > Cyt-P450 hydroxylase electron supply
Identifier: 21.6.1.10
Parent bin: Cell wall organisation > lignin > monolignol biosynthesis
Child terms with annotated genes: Cell wall organisation > lignin > monolignol biosynthesis > Cyt-P450 hydroxylase electron supply > NADPH:cytochrome P450 reductase (ATR) (2)
